MapMan bin: Vesicle trafficking > post-Golgi trafficking > vesicle tethering > RAB5-RAB7-dependent pathway > MON1-CCZ1 RAB7 nucleotide exchange factor complex
Species: Brassica rapa
Database: MapMan bin assignment (PLAZA 5.0)
Identifier: 22.3.4.5.5
Parent bin: Vesicle trafficking > post-Golgi trafficking > vesicle tethering > RAB5-RAB7-dependent pathway
Child terms with annotated genes: Vesicle trafficking > post-Golgi trafficking > vesicle tethering > RAB5-RAB7-dependent pathway > MON1-CCZ1 RAB7 nucleotide exchange factor complex > component MON1/SAND (2); Vesicle trafficking > post-Golgi trafficking > vesicle tethering > RAB5-RAB7-dependent pathway > MON1-CCZ1 RAB7 nucleotide exchange factor complex > component CCZ1 (2)

Vesicle trafficking > post-Golgi trafficking > vesicle tethering > RAB5-RAB7-dependent pathway > MON1-CCZ1 RAB7 nucleotide exchange factor complex > component MON1/SAND (2):
BraA03t11853Z, BraA07t29601Z

Vesicle trafficking > post-Golgi trafficking > vesicle tethering > RAB5-RAB7-dependent pathway > MON1-CCZ1 RAB7 nucleotide exchange factor complex > component CCZ1 (2):
- BraA07t30337Z
- BraA09t41479Z
